Type VI secretion system in Legionella micdadei ATCC 33218

Genome GCF_000953635.1 (Gammaproteobacteria); 2 of 25 orthologous groups present.

- TssL, Type VI secretion system membrane component TssL/VasF/DotU (COG3455): LMI_RS11675 (WP_231852153.1, 272 aa)
- TssM, Type VI secretion system membrane component TssM/ImcF/VasK (COG3523): LMI_RS11680 (WP_045099959.1, 974 aa)
Not found in this genome: TssA (COG3515), TssB (COG3516), TssC (COG3517), TssD (COG3157), TssE (COG3518), TssF (COG3519), TssG (COG3520), TssI (COG3501), TssJ (COG3521), TssK (COG3522), TssN (COG6047), TssO (COG6048), Fha1 (COG3456), PAAR (COG4104), TagF (COG3913), TagJ (COG4455), TagO (COG6040), Tai4 (COG6045), Tsi6 (COG6042), Tsi6 (COG6043), TsiV (COG6046), Tae4 (COG6044), VasL (COG6041)
